Ccl1
Organism: Rattus norvegicus (translated from human by orthology)
Evidence: text mining, prediction, high-throughput screens or automatic expansion of pathway diagrams; not curated as such by hand
Identifier: D3ZDY4

Text-mined or predicted regulation:
- A6HJ62 induces transcription of Ccl1 [GEREDB; PMID 18981157]
- Irf5 induces transcription of Ccl1 [ExTRI, GEREDB; PMID 12138184]
- Transcription factors without a cited paper, each regulates transcription of Ccl1: A0A8I5ZMQ8 [ENCODE-proximal, PAZAR, DoRothEA confidence D]; Bach2, Nfkb2 [ReMap, DoRothEA confidence D]; Fos, Runx1, Tp53 [PAZAR, DoRothEA confidence D]; Gata2 [JASPAR, PAZAR, DoRothEA confidence C]